One subsystem of AGORA2 Staphylococcus equorum subsp equorum Mu2, a genome-scale metabolic model of Staphylococcus equorum subsp equorum Mu2, version 2.01: 6 reactions and 7 genes.

1. Oxaloacetate Decarboxylase, EC 1.1.1.38, 1.1.1.40, 4.1.1.-, 4.1.1.3
   H+ + Oxaloacetate -> CO2 + Pyruvate  (cytosol)
   Genes: g.24945.CDS.1086

2. Propanoate:CoA ligase (AMP-forming) irreversible
   ATP + H+ + Propionate -> Propinol adenylate + Diphosphate  (cytosol)
   Genes: g.24945.CDS.410 or g.24945.CDS.2140

3. Propinol Adenylate:Coa Ligase (AMP-Forming) Ec:6.2.1.17 Ec:6.2.1.1
   Propinol adenylate + CoA <-> AMP + H+ + Propanoyl-CoA  (cytosol)
   Genes: g.24945.CDS.410 or g.24945.CDS.2140

4. ATP:(R)-Glycerate 3-Phosphotransferase Ec:2.7.1.31
   ATP + D-glycerate -> 3-Phospho-D-glycerate + ADP + H+  (cytosol)
   Genes: g.24945.CDS.832 or g.24945.CDS.312 or g.24945.CDS.1745

5. Isocitrate:NADP+ Oxidoreductase (Decarboxylating) Ec:1.1.1.42
   Isocitrate + NADP+ <-> oxalatosuccinate(3-) + H+ + NADPH  (cytosol)
   Genes: g.24945.CDS.2864

6. Oxalosuccinate:NADP+ Oxidoreductase (Decarboxylating) Ec:1.1.1.42
   oxalatosuccinate(3-) + H+ -> 2-Oxoglutarate + CO2  (cytosol)
   Genes: g.24945.CDS.2864

Genes: g.24945.CDS.1086, g.24945.CDS.2864, g.24945.CDS.410, g.24945.CDS.2140, g.24945.CDS.832, g.24945.CDS.312, g.24945.CDS.1745

Subsystem: Unassigned